Gut microbiome atlas model msp_0917: Pyrimidine metabolism
Organism: unclassified Clostridiales 5 (metagenomic species pangenome msp_0917)
51 reactions.
The model file names no subsystems; reactions are grouped by the subsystem or pathway that their identifiers have in BiGG, VMH, KEGG or MetaCyc, so a group may be only a fragment of its pathway.

1. rxn00107, EC 2.7.4.6
   ATP + 2'-Deoxy-5-hydroxymethylcytidine-5'-diphosphate <=> ADP + 2'-Deoxy-5-hydroxymethylcytidine-5'-triphosphate  (cytosol)

2. ATP:nucleoside-diphosphate phosphatransferase (rxn00117), EC 2.7.4.6
   ATP + UDP <=> ADP + UTP  (cytosol)

3. UTP:cytidine 5'-phosphotransferase (rxn00368), EC 2.7.1.48
   UTP + Cytidine => UDP + CMP  (cytosol)

4. UTP:ammonia ligase(ADP-forming) (rxn00410), EC 6.3.4.2
   ATP + NH3 + UTP <=> ADP + Phosphate + CTP + 2 H+  (cytosol)

5. ATP:nucleoside-diphosphate phosphatransferase (rxn00409), EC 2.7.4.6
   ATP + CDP <=> ADP + CTP  (cytosol)

6. UTP:ammonia ligase(ADP-forming) (rxn00412), EC 6.3.4.2
   H2O + ATP + L-Glutamine + UTP => ADP + Phosphate + L-Glutamate + CTP + 2 H+  (cytosol)

7. UTP:uridine 5'-phosphotransferase (rxn00712), EC 2.7.1.48
   UTP + Uridine => UDP + UMP  (cytosol)

8. ATP:nucleoside-phosphate phosphotransferase (rxn00119), EC 2.7.4.4, 2.7.4.14, 2.7.4.22, 2.7.4.-
   ATP + UMP <=> ADP + UDP  (cytosol)

9. Uridine 5'-monophosphate phosphohydrolase (rxn00708), EC 3.1.3.5, 3.1.3.5
   H2O + UMP => Phosphate + H+ + Uridine  (cytosol)

10. ATP:uridine 5'-phosphotransferase (rxn00709), EC 2.7.1.48
   ATP + Uridine => ADP + UMP  (cytosol)

11. GTP:uridine 5'-phosphotransferase (rxn00713), EC 2.7.1.48
   GTP + Uridine => GDP + UMP  (cytosol)

12. ITP:uridine 5'-phosphotransferase (rxn00715), EC 2.7.1.48
   ITP + Uridine => IDP + UMP  (cytosol)

13. Uridine:orthophosphate ribosyltransferase (rxn01366), EC 2.4.2.2, 2.4.2.3
   Phosphate + H+ + Uridine <=> Uracil + Ribose 1-phosphate  (cytosol)

14. UMP:pyrophosphate phosphoribosyltransferase (rxn00711), EC 2.4.2.9
   Uracil + PRPP => PPi + UMP  (cytosol)

15. 5,6-Dihydrouracil:NAD+ oxidoreductase (rxn00719), EC 1.3.1.1
   NADH + H+ + Uracil => NAD + Hydrouracil  (cytosol)

16. Uracil hydro-lyase (adding D-ribose 5-phosphate) (rxn00776), EC 4.2.1.70
   Uracil + ribose-5-phosphate => H2O + Pseudouridine 5'-phosphate  (cytosol)

17. deoxyuridine:orthophosphate 2-deoxy-D-ribosyltransferase (rxn01799), EC 2.4.2.1, 2.4.2.4, 2.4.2.23, 2.4.2.2
   Phosphate + H+ + Deoxyuridine <=> Uracil + deoxyribose-1-phosphate  (cytosol)

18. Thymidine:orthophosphate deoxyribosyltransferase (rxn01146), EC 2.4.2.4
   Phosphate + H+ + Thymidine <=> Thymine + deoxyribose-1-phosphate  (cytosol)

19. 5,6-Dihydrothymine:NAD+ oxidoreductase (rxn01027), EC 1.3.1.1
   NADH + H+ + Thymine => NAD + Dihydrothymine  (cytosol)

20. Cytidine:orthophosphate alpha-D-ribosyltransferase (rxn01648), EC 2.4.2.2
   Phosphate + H+ + Cytidine <=> Cytosine + Ribose 1-phosphate  (cytosol)

21. Cytidine-5'-monophosphate phosphoribo(deoxyribo)hydrolase (rxn00362), EC 3.2.2.10
   H2O + CMP <=> ribose-5-phosphate + Cytosine  (cytosol)

22. Cytidine ribohydrolase (rxn01541), EC 3.2.2.8
   H2O + Cytidine <=> D-Ribose + Cytosine  (cytosol)

23. dGTP:uridine 5'-phosphotransferase (rxn01370), EC 2.7.1.48
   dGTP + Uridine => UMP + dGDP  (cytosol)

24. dUTP:uridine 5'-phosphotransferase (rxn01679), EC 2.7.1.48
   Uridine + dUTP => UMP + dUDP  (cytosol)

25. ATP:dTMP phosphotransferase (rxn01517), EC 2.7.4.4, 2.7.4.9
   ATP + dUMP <=> ADP + dUDP  (cytosol)

26. ATP:nucleoside-diphosphate phosphatransferase (rxn01678), EC 2.7.4.6
   ATP + dUDP <=> ADP + dUTP  (cytosol)

27. dUTP nucleotidohydrolase (rxn01519), EC 3.6.1.19, 3.6.1.23
   H2O + dUTP => PPi + dUMP  (cytosol)

28. 5'-nucleotidase (dUMP) (rxn01521), EC 3.1.3.5, 3.1.3.5
   H2O + dUMP => Phosphate + H+ + Deoxyuridine  (cytosol)

29. ATP:deoxyuridine 5'-phosphotransferase (rxn01518), EC 2.7.1.21
   ATP + Deoxyuridine => ADP + dUMP  (cytosol)

30. dUTP:cytidine 5'-phosphotransferase (rxn01706), EC 2.7.1.48
   dUTP + Cytidine => CMP + dUDP  (cytosol)

31. Ribonucleotide reductase: UTP (rxn05236), EC 1.17.4.2
   UTP + trdrd => H2O + dUTP + trdox  (cytosol)

32. Cytidine-5'-monophosphate phosphohydrolase (rxn00363), EC 3.1.3.5, 3.1.3.5
   H2O + CMP => Phosphate + H+ + Cytidine  (cytosol)

33. ATP:cytidine 5'-phosphotransferase (rxn00365), EC 2.7.1.48
   ATP + Cytidine => ADP + CMP  (cytosol)

34. GTP:cytidine 5'-phosphotransferase (rxn00369), EC 2.7.1.48
   GTP + Cytidine => GDP + CMP  (cytosol)

35. ITP:cytidine 5'-phosphotransferase (rxn00707), EC 2.7.1.48
   ITP + Cytidine => CMP + IDP  (cytosol)

36. Cytidine aminohydrolase (rxn01368), EC 3.5.4.5
   H2O + H+ + Cytidine => NH3 + Uridine  (cytosol)

37. dGTP:cytidine 5'-phosphotransferase (rxn01510), EC 2.7.1.48
   dGTP + Cytidine => CMP + dGDP  (cytosol)

38. ATP:CMP phosphotransferase (rxn00364), EC 2.7.4.14
   ATP + CMP <=> ADP + CDP  (cytosol)

39. Carbon-dioxide:L-glutamine amido-ligase (ADP-forming, (rxn00414), EC 6.3.5.5
   H2O + 2 ATP + L-Glutamine + H2CO3 => 2 ADP + Phosphate + L-Glutamate + H+ + Carbamoylphosphate  (cytosol)

40. Carbamoyl-phosphate:L-aspartate carbamoyltransferase (rxn01018), EC 2.1.3.2
   L-Aspartate + Carbamoylphosphate => Phosphate + 2 H+ + N-Carbamoyl-L-aspartate  (cytosol)

41. (S)-Dihydroorotate amidohydrolase (rxn01465), EC 3.5.2.3
   H2O + S-Dihydroorotate <=> H+ + N-Carbamoyl-L-aspartate  (cytosol)

42. P1,P4-Bis(5'-nucleosyl)-tetraphosphate nucleotidohydrolase (rxn00714), EC 3.6.1.17
   H2O + UppppU => UTP + UMP  (cytosol)

43. Orotidine-5'-phosphate:pyrophosphate phosphoribosyltransferase (rxn01362), EC 2.4.2.10
   PRPP + Orotate => PPi + Orotidylic acid  (cytosol)

44. ATP:dTMP phosphotransferase (rxn01513), EC 2.7.4.12, 2.7.4.9
   ATP + dTMP <=> ADP + dTDP  (cytosol)

45. Deoxycytidine aminohydrolase (rxn01800), EC 3.5.4.14, 3.5.4.5
   H2O + H+ + Deoxycytidine => NH3 + Deoxyuridine  (cytosol)

46. ATP:pseudouridine 5'-phosphotransferase (rxn02375), EC 2.7.1.83
   ATP + Pseudouridine => ADP + Pseudouridine 5'-phosphate  (cytosol)

47. 2',3'-Cyclic UMP 3'-nucleotidohydrolase (rxn02522), EC 3.1.4.16
   H2O + 2',3'-Cyclic UMP => 3'-UMP  (cytosol)

48. Uridine 3'-monophosphate phosphohydrolase (rxn01367), EC 3.1.3.6
   H2O + 3'-UMP => Phosphate + H+ + Uridine  (cytosol)

49. 2',3'-Cyclic CMP 3'-nucleotidohydrolase (rxn02762), EC 3.1.4.16
   H2O + 2',3'-Cyclic CMP => 3'-CMP  (cytosol)

50. Cytidine 3'-phosphate phosphohydrolase (rxn01704), EC 3.1.3.6
   H2O + 3'-CMP => Phosphate + H+ + Cytidine  (cytosol)

51. TRDR (rxn05289), EC 1.6.4.5, 1.8.1.9
   NADP + trdrd => NADPH + H+ + trdox  (cytosol)